Pathway: Vitamin B6 metabolism - Streptomyces tsukubensis
KEGG pathway stsu00750
Organism: Streptomyces tsukubensis (Prokaryotes > Bacteria > Actinomycetota > Streptomyces)
Projected from a reference pathway through KEGG orthologs, so not all of it need apply to this organism.
Only part of this genome's gene assignments is listed here.
Class: Metabolism > Metabolism of cofactors and vitamins

Reactions:
  2-Oxo-3-hydroxy-4-phosphobutanoate <=> O-Phospho-4-hydroxy-L-threonine. O-Phospho-4-hydroxy-L-threonine + 2-Oxoglutarate <=> 2-Oxo-3-hydroxy-4-phosphobutanoate + L-Glutamate (R05085, EC 2.6.1.52). Catalysed by phosphoserine aminotransferase: B7R87_13310.
